# Ttc7a
Organism: Mus musculus (translated from human by orthology)
Identifier: Q8BGB2
Protein name: Tetratricopeptide repeat protein 7A

Regulation collected from pathway and interaction resources:
Ar (Androgen receptor) regulates transcription of Ttc7a [HTRIdb; PMID 20610535]
Foxp3 (Forkhead box protein P3) regulates transcription of Ttc7a [HTRIdb; PMID 20554955]
Nr1i2 (Nuclear receptor subfamily 1 group I member 2) induces transcription of Ttc7a [HTRI, HTRIdb, DoRothEA confidence D; PMID 19129222]